A KEGG organism pathway
Organism: Thermus parvatiensis (Prokaryotes > Bacteria > Deinococcota > Thermus)
Projected from a reference pathway through KEGG orthologs, so not all of it need apply to this organism.

## Reactions
  7-Methyl-3-oxo-6-octenoyl-CoA => 5-Methylhex-4-enoyl-CoA. 7-Methyl-3-oxo-6-octenoyl-CoA + CoA <=> 5-Methylhex-4-enoyl-CoA + Acetyl-CoA (R08091, EC 2.3.1.16). Catalysed by acetyl-CoA acyltransferase: AV541_06280.
  5-Methyl-3-oxo-4-hexenoyl-CoA => 3-Methylcrotonyl-CoA. 5-Methyl-3-oxo-4-hexenoyl-CoA + CoA <=> 3-Methylcrotonyl-CoA + Acetyl-CoA (R08095, EC 2.3.1.16). Catalysed by acetyl-CoA acyltransferase: AV541_06280.

The pathway described above: Pinene, camphor and geraniol degradation - Thermus parvatiensis
KEGG pathway tpar00907
Class: Metabolism > Metabolism of terpenoids and polyketides
